Sulfur metabolism - Candidatus Nitrohelix vancouverensis
KEGG pathway nva00920
Organism: Candidatus Nitrohelix vancouverensis (Prokaryotes > Bacteria > Nitrospinota > Nitrohelix)
Projected from a reference pathway through KEGG orthologs, so not all of it need apply to this organism.
Only part of this genome's gene assignments is listed here.
Class: Metabolism > Energy metabolism

Sulfur is an essential element for life and the metabolism of organic sulfur compounds plays an important role in the global sulfur cycle. Sulfur occurs in various oxidation states ranging from +6 in sulfate to -2 in sulfide (H2S). Sulfate reduction can occur in both an energy consuming assimilatory pathway and an energy producing dissimilatory pathway. The assimilatory pathway, which is found in a wide range of organisms, produces reduced sulfur compounds for the biosynthesis of S-containing amino acids and does not lead to direct excretion of sulfide. In the dissimilatory pathway, which is restricted to obligatory anaerobic bacterial and archaeal lineages, sulfate (or sulfur) is the terminal electron acceptor of the respiratory chain producing large quantities of inorganic sulfide. Both pathways start from the activation of sulfate by reaction with ATP to form adenylyl sulfate (APS). In the assimilatory pathway APS is converted to 3'-phosphoadenylyl sulfate (PAPS) and then reduced to sulfite, and sulfite is further reduced to sulfide by the assimilatory sulfite reductase. In the dissimilatory pathway APS is directly reduced to sulfite, and sulfite is further reduced to sulfide by the dissimilatory sulfite reductase. The capacity for oxidation of sulfur is quite widespread among bacteria and archaea, comprising phototrophs and chemolithoautotrophs. The SOX (sulfur-oxidation) system is a well-known sulfur oxidation pathway and is found in both photosynthetic and non-photosynthetic sulfur-oxidizing bacteria. Green sulfur bacteria and purple sulfur bacteria carry out anoxygenic photosynthesis with reduced sulfur compounds such as sulfide and elemental sulfur, as well as thiosulfate (in some species with the SOX system), as the electron donor for photoautotrophic growth. In some chemolithoautotrophic sulfur oxidizers (such as Thiobacillus denitrificans), it has been suggested that dissimilatory sulfur reduction enzymes operate in the reverse direction, forming a sulfur oxidation pathway from sulfite to APS and then to sulfate.

## Cysteine biosynthesis, serine => cysteine (module M00021, complete in this genome)
(1) L-Serine => O-Acetyl-L-serine. L-Serine + Acetyl-CoA <=> O-Acetyl-L-serine + CoA (R00586, EC 2.3.1.30). Catalysed by serine O-acetyltransferase: cysE (G3M78_11525).
(2) O-Acetyl-L-serine + Hydrogen sulfide => L-Cysteine. O-Acetyl-L-serine + Hydrogen sulfide <=> L-Cysteine + Acetate (R00897, EC 2.5.1.47). Catalysed by cysteine synthase: G3M78_02595, cysK (G3M78_12920).

## Assimilatory sulfate reduction, sulfate => H2S (module M00176, complete in this genome)
(1) Sulfate <=> Adenylyl sulfate. Reaction R00529.
(2) Adenylyl sulfate => 3'-Phosphoadenylyl sulfate. ATP + Adenylyl sulfate <=> ADP + 3'-Phosphoadenylyl sulfate (R00509, EC 2.7.1.25). Catalysed by adenylylsulfate kinase: cysC (G3M78_01050).
(3) 3'-Phosphoadenylyl sulfate => Sulfite. Thioredoxin + 3'-Phosphoadenylyl sulfate <=> Thioredoxin disulfide + Sulfite + Adenosine 3',5'-bisphosphate (R02021, EC 1.8.4.8). Catalysed by phosphoadenosine phosphosulfate reductase: G3M78_12405.
(4) Sulfite <=> Hydrogen sulfide. Reaction R00858 or R00859.

## Further reactions
Thiosulfate => Sulfite. Thiosulfate + Cyanide ion <=> Sulfite + Thiocyanate (R01931, EC 2.8.1.1). Catalysed by thiosulfate sulfurtransferase: glpE (G3M78_03715).

## Modules complete in this genome
Cysteine biosynthesis, serine => cysteine (M00021)
Assimilatory sulfate reduction, sulfate => H2S (M00176)
